Organism: Chryseobacterium ureilyticum. Proteins placed by automatic annotation (unreviewed entries).

Sub-pathway: L-threonine from L-aspartate
Step 1 of 5: aspartate kinase (EC 2.7.2.4). Genes: SAMN05421786_10178 (A0A1N7JVV1), SAMN05421786_104120 (A0A1N7NW07)
  L-aspartate + ATP = 4-phospho-L-aspartate + ADP [RHEA:23776]
Step 1 of 5: aspartate kinase (EC 2.7.2.4); homoserine dehydrogenase (EC 1.1.1.3). Genes: SAMN05421786_102285 (A0A1N7M598)
  L-aspartate + ATP = 4-phospho-L-aspartate + ADP [RHEA:23776]
  L-homoserine + NAD(+) = L-aspartate 4-semialdehyde + NADH + H(+) [RHEA:15757]
  L-homoserine + NADP(+) = L-aspartate 4-semialdehyde + NADPH + H(+) [RHEA:15761]
Step 2 of 5: aspartate-semialdehyde dehydrogenase (EC 1.2.1.11). Genes: asd (SAMN05421786_103410, A0A1N7NCE6)
  L-aspartate 4-semialdehyde + phosphate + NADP(+) = 4-phospho-L-aspartate + NADPH + H(+) [RHEA:24284]
Step 3 of 5: homoserine dehydrogenase (EC 1.1.1.3). Genes: SAMN05421786_11579 (A0A1N7QSB3)
  L-homoserine + NAD(+) = L-aspartate 4-semialdehyde + NADH + H(+) [RHEA:15757]
  L-homoserine + NADP(+) = L-aspartate 4-semialdehyde + NADPH + H(+) [RHEA:15761]
Step 4 of 5: homoserine kinase (EC 2.7.1.39). Genes: thrB (SAMN05421786_102286, A0A1N7M5B4)
  L-homoserine + ATP = O-phospho-L-homoserine + ADP + H(+) [RHEA:13985]

Pathway: L-threonine biosynthesis (amino-acid biosynthesis) in Chryseobacterium ureilyticum.
